A KEGG organism pathway
Organism: Pseudomonas soli (Prokaryotes > Bacteria > other Gammaproteobacteria > Pseudomonas)
Projected from a reference pathway through KEGG orthologs, so not all of it need apply to this organism.
Only part of this genome's gene assignments is listed here.

[Genes]
  O165_028505: ubiquinol-cytochrome C reductase [K00411; EC 7.1.1.8]
  O165_018280: ornithine decarboxylase [K01581; EC 4.1.1.17]

This pathway is Efferocytosis - Pseudomonas soli.
KEGG pathway pmos04148
Class: Cellular Processes > Transport and catabolism
